Lyases: carbon-oxygen lyases (EC 4.2) in the metabolic network rhea_ALIF1 of Aliivibrio fischeri (strain ATCC 700601 / ES114) (Vibrio fischeri)

- methylglyoxal synthase: methylglyoxal + phosphate <=> dihydroxyacetone phosphate [generic compartment 1]. Genes: VF_RS08400. EC 4.2.3.3
- ectoine synthase: L-ectoine + H2O <=> (2S)-4-acetamido-2-aminobutanoate [generic compartment 1]. Genes: VF_RS19095. EC 4.2.1.108
- 3-isopropylmalate dehydratase: (2S)-2-isopropylmalate <=> (2R,3S)-3-isopropylmalate [generic compartment 1]. Genes: leuC or leuD. EC 4.2.1.33
- 3-dehydroquinate synthase: 7-phospho-2-dehydro-3-deoxy-D-arabino-heptonate <=> 3-dehydroquinate + phosphate [generic compartment 1]. Genes: aroB. EC 4.2.3.4
- 3-hydroxyacyl-[acyl-carrier-protein] dehydratase: a (2E)-enoyl-[ACP] + H2O <=> a (3R)-hydroxyacyl-[ACP] [generic compartment 1]. Genes: fabA or fabZ. EC 4.2.1.59
- enoyl-CoA hydratase: a (2E)-enoyl-CoA + H2O <=> a (3S)-3-hydroxyacyl-CoA [generic compartment 1]. Genes: fadB or fadJ. EC 4.2.1.17
- enoyl-CoA hydratase: a (3E)-enoyl-CoA + H2O <=> a 4-saturated-(3S)-3-hydroxyacyl-CoA [generic compartment 1]. Genes: fadB or fadJ. EC 4.2.1.17
- DNA-(apurinic or apyrimidinic site) lyase: a 5'-end 5'-phospho-2'-deoxyribonucleoside-DNA + a 3'-end 2'-deoxyribonucleotide-(2,3-dehydro-2,3-deoxyribose 5'-phosphate)-DNA <=> 2'-deoxyribonucleotide-(2'-deoxyribose 5'-phosphate)-2'-deoxyribonucleotide-DNA [generic compartment 1]. Genes: mutM. EC 4.2.99.18
- tryptophan synthase: L-tryptophan + D-glyceraldehyde 3-phosphate + H2O <=> (1S,2R)-1-C-(indol-3-yl)glycerol 3-phosphate + L-serine [generic compartment 1]. Genes: trpA or trpB. EC 4.2.1.20
- o-succinylbenzoate synthase: 2-succinylbenzoate + H2O <=> (1R,6R)-6-hydroxy-2-succinyl-cyclohexa-2,4-diene-1-carboxylate [generic compartment 1]. Genes: menC. EC 4.2.1.113
- N-acetylmuramic acid 6-phosphate etherase: N-acetyl-beta-D-muramate 6-phosphate + H2O <=> N-acetyl-beta-D-glucosamine 6-phosphate + (R)-lactate [generic compartment 1]. Genes: murQ. EC 4.2.1.126
- dihydroxy-acid dehydratase: (2R,3R)-2,3-dihydroxy-3-methylpentanoate <=> (S)-3-methyl-2-oxopentanoate + H2O [generic compartment 1]. Genes: ilvD. EC 4.2.1.9
- chorismate synthase: 5-O-(1-carboxyvinyl)-3-phosphoshikimate <=> chorismate + phosphate [generic compartment 1]. Genes: aroC. EC 4.2.3.5
- dihydroxy-acid dehydratase: 3-methyl-2-oxobutanoate + H2O <=> (2R)-2,3-dihydroxy-3-methylbutanoate [generic compartment 1]. Genes: ilvD. EC 4.2.1.9
- phosphopyruvate hydratase: (2R)-2-phosphoglycerate <=> phosphoenolpyruvate + H2O [generic compartment 1]. Genes: eno. EC 4.2.1.11
